Gluconeogenesis in Mycolicibacterium chubuense NBB4

Class: Carbohydrate biosynthesis. Proteins placed by automatic annotation (unreviewed entries).

Member: phosphoenolpyruvate carboxykinase (GTP) (EC 4.1.1.32). Genes: pckG (Mycch_0190, I4BCK9)
  oxaloacetate + GTP = phosphoenolpyruvate + GDP + CO2 [RHEA:10388]
Member: fructose-bisphosphatase (EC 3.1.3.11). Genes: Mycch_4062 (I4BNC7)
  beta-D-fructose 1,6-bisphosphate + H2O = beta-D-fructose 6-phosphate + phosphate [RHEA:11064]
Member: pyruvate, water dikinase (EC 2.7.9.2). Genes: Mycch_1500 (I4BG93)
  pyruvate + ATP + H2O = phosphoenolpyruvate + AMP + phosphate + 2 H(+) [RHEA:11364]
Member: glucose-6-phosphate isomerase (EC 5.3.1.9). Genes: pgi (Mycch_4273, I4BNY0)
  alpha-D-glucose 6-phosphate = beta-D-fructose 6-phosphate [RHEA:11816]
Member: triose-phosphate isomerase (EC 5.3.1.1). Genes: tpiA (Mycch_2430, I4BIU6)
  D-glyceraldehyde 3-phosphate = dihydroxyacetone phosphate [RHEA:18585]
Member: pyruvate carboxylase (EC 6.4.1.1). Genes: Mycch_1891 (I4BHB9), Mycch_5983 (I4BTI0)
  hydrogencarbonate + pyruvate + ATP = oxaloacetate + ADP + phosphate + H(+) [RHEA:20844]
